# Chromatin organisation > histones > H4-type histone

Organism: Chondrus crispus
Source: MapMan bin assignment (Mercator4 X4, Ensembl Plants 39)

Genes assigned to this bin (3):
- CHC_T00009200001 (Histone H4)
- CHC_T00009168001 (histone H4)
- CHC_T00008336001 (Histone H4)

Identifier: 12.1.5
Parent bin: Chromatin organisation > histones
